One subsystem of EMBL GEMs Aureimonas jatrophae L7 484 KACC 16230 DSM 25025, a genome-scale metabolic model of Aureimonas jatrophae L7 484 KACC 16230 DSM 25025: 4 reactions and 1 gene.
The model file names no subsystems; reactions are grouped by the subsystem or pathway that their identifiers have in BiGG, VMH, KEGG or MetaCyc, so a group may be only a fragment of its pathway.

1. Acetyl CoA C acyltransferase  decanoyl CoA, EC 2.3.1.16
   Acetyl-CoA + Decanoyl CoA <=> 3-Oxododecanoyl-CoA + CoA  (cytosol)

2. Acetyl CoA C acyltransferase  dodecanoyl CoA
   Acetyl-CoA + Dodecanoyl CoA n C120CoA <=> 3-Oxotetradecanoyl-CoA + CoA  (cytosol)

3. Acyl CoA dehydrogenase  decanoyl CoA, EC 1.1.1, 1.3.99.3
   NAD+ + Decanoyl CoA <=> Trans-Dec-2-enoyl-CoA + H+ + NADH  (cytosol)
   Genes: WP_090669781.1

4. Acyl CoA dehydrogenase  dodecanoyl CoA
   NAD+ + Dodecanoyl CoA n C120CoA <=> H+ + NADH + Trans Dodec 2 enoyl CoA  (cytosol)
   Genes: WP_090669781.1

Subsystem: Lipids